One subsystem of EMBL GEMs Pseudomonas caeni DSM 24390, a genome-scale metabolic model of Pseudomonas caeni DSM 24390: 7 reactions and 5 genes.
The model file names no subsystems; reactions are grouped by the subsystem or pathway that their identifiers have in BiGG, VMH, KEGG or MetaCyc, so a group may be only a fragment of its pathway.

1. Glycolaldehyde dehydrogenase, EC 1.2.1.21
   Glycolaldehyde + H2O + NAD+ → Glycolate + 2 H+ + NADH  (cytosol)

2. 2-amino-4-hydroxy-6-hydroxymethyldihydropteridine diphosphokinase
   ATP + 2 Amino 4 hydroxy 6 hydroxymethyl 7 8 dihydropteridine → AMP + H+ + 2 Amino 4 hydroxy 6 hydroxymethyl 7 8 dihydropteridine diphosphate  (cytosol)
   Genes: WP_022966348.1

3. Dihydropteroate synthase, EC 2.5.1.15
   4-Aminobenzoate + 2 Amino 4 hydroxy 6 hydroxymethyl 7 8 dihydropteridine diphosphate → Dihydropteroate + Diphosphate  (cytosol)
   Genes: WP_022965145.1

4. Methylenetetrahydrofolate dehydrogenase (NADP), EC 1.5.1.5
   5,10-Methylenetetrahydrofolate + NADP+ ⇌ 5,10-Methenyltetrahydrofolate + NADPH  (cytosol)
   Genes: WP_028244313.1

5. Methenyltetrahydrofolate cyclohydrolase, EC 3.5.4.9
   H2O + 5,10-Methenyltetrahydrofolate ⇌ 10-Formyltetrahydrofolate + H+  (cytosol)
   Genes: WP_028244313.1

6. Formyltetrahydrofolate deformylase, EC 3.5.1.10
   10-Formyltetrahydrofolate + H2O → Formate + H+ + 5,6,7,8-Tetrahydrofolate  (cytosol)
   Genes: WP_022966693.1

7. 5 10 methylenetetrahydrofolatereductase  NADPH, EC 1.5.1.20
   2 H+ + 5,10-Methylenetetrahydrofolate + NADPH → 5-Methyltetrahydrofolate + NADP+  (cytosol)
   Genes: WP_022967254.1

Genes: WP_022965145.1, WP_022966693.1, WP_022966348.1, WP_028244313.1, WP_022967254.1

Subsystem: Folate Metabolism